EMBL GEMs Arthrobacter globiformis NBRC 12137: Glutamate metabolism
Organism: Arthrobacter globiformis NBRC 12137
5 reactions and 12 genes.
The model file names no subsystems; reactions are grouped by the subsystem or pathway that their identifiers have in BiGG, VMH, KEGG or MetaCyc, so a group may be only a fragment of its pathway.

- ATP + L-Glutamate + Ammonium → ADP + L-Glutamine + H+ + Phosphate in the cytosol. Glutamine synthetase (EC 6.3.1.2), encoded by glnA or glnT or WP_083839608.1 or (glnA and glnA and ARGLB_RS18435 and WP_083839608.1).
- L-Glutamine + H2O → L-Glutamate + Ammonium in the cytosol. Glutaminase (EC 6.3.5.5), encoded by ARGLB_RS10790 or pabB.
- L-Glutamate + H2O + Nicotinamide adenine dinucleotide → 2-Oxoglutarate + H+ + Nicotinamide adenine dinucleotide - reduced + Ammonium in the cytosol. Glutamate dehydrogenase  NAD (EC 1.4.1.4), encoded by ARGLB_RS17275.
- L-Glutamate + H2O + Nicotinamide adenine dinucleotide phosphate ⇌ 2-Oxoglutarate + H+ + Nicotinamide adenine dinucleotide phosphate - reduced + Ammonium in the cytosol. Glutamate dehydrogenase (NADP) (EC 1.4.1.4), encoded by gdhA.
- 2-Oxoglutarate + L-Glutamine + H+ + Nicotinamide adenine dinucleotide phosphate - reduced → 2 L-Glutamate + Nicotinamide adenine dinucleotide phosphate in the cytosol. Glutamate synthase (NADPH) (EC 1.4.1.13), encoded by (gltB and ARGLB_RS07935) or (ARGLB_RS12180 and ARGLB_RS08145).